# RNA processing > RNA export > TREX/THO ribonucleoparticle (RNP) trafficking complex > helicase (UAP56)

Organism: Chenopodium quinoa
Source: MapMan bin assignment (MapMan store resource 546)

Genes assigned to this bin (2):
- aur62012405-ra
- aur62031501-ra

Identifier: 16.3.2.3
Parent bin: RNA processing > RNA export > TREX/THO ribonucleoparticle (RNP) trafficking complex
